Lysine degradation - Burkholderia vietnamiensis G4
KEGG pathway bvi00310
Organism: Burkholderia vietnamiensis G4 (Prokaryotes > Bacteria > Betaproteobacteria > Burkholderia)
The steps and any description are KEGG's general ones. This genome's genes are matched to them by orthology.
Class: Metabolism > Amino acid metabolism

## Reactions
- 5-Oxopentanoate <=> Glutarate. 5-Oxopentanoate + NAD+ + H2O <=> Glutarate + NADH + H+ (R02401, EC 1.2.1.20). Catalysed by succinate-semialdehyde dehydrogenase / glutarate-semialdehyde dehydrogenase: Bcep1808_6431, Bcep1808_4941, Bcep1808_4963, Bcep1808_3590, Bcep1808_5591.
- Glutarate => Glutaryl-CoA. Glutarate + Succinyl-CoA <=> Glutaryl-CoA + Succinate (R13035, EC 2.8.3.-). Catalysed by glutaryl-CoA transferase: Bcep1808_1372.
- Glutaryl-CoA => Crotonoyl-CoA. Glutaryl-CoA + Electron-transferring flavoprotein <=> Crotonoyl-CoA + Reduced electron-transferring flavoprotein + CO2 (R02488, EC 1.3.8.6). Catalysed by glutaryl-CoA dehydrogenase: Bcep1808_0749.
- Crotonoyl-CoA => (S)-3-Hydroxybutanoyl-CoA. (S)-3-Hydroxybutanoyl-CoA <=> Crotonoyl-CoA + H2O (R03026, EC 4.2.1.17). Catalysed by enoyl-CoA hydratase: Bcep1808_0521.
- Acetoacetyl-CoA => Acetyl-CoA. 2 Acetyl-CoA <=> CoA + Acetoacetyl-CoA (R00238, EC 2.3.1.9). Catalysed by acetyl-CoA C-acetyltransferase: Bcep1808_5507, Bcep1808_5644, Bcep1808_1717, Bcep1808_1836, Bcep1808_4015, Bcep1808_2877.
- L-Lysine <=> D-Lysine (R00460, EC 5.1.1.10). Catalysed by amino-acid racemase: Bcep1808_2223.
- D-Lysine <=> 6-Amino-2-oxohexanoate (R13034). Catalysed by D-lysine oxidase: Bcep1808_3377.
- Delta1-Piperideine-2-carboxylate => L-Pipecolate. L-Pipecolate + NADP+ <=> Delta1-Piperideine-2-carboxylate + NADPH + H+ (R02203, EC 1.5.1.1, 1.5.1.21). Catalysed by delta1-piperideine-2-carboxylate reductase: Bcep1808_4699; 1-piperideine-2-carboxylate/1-pyrroline-2-carboxylate reductase [NAD(P)H]: Bcep1808_4889, Bcep1808_6676.
- L-2-Aminoadipate 6-semialdehyde <=> L-2-Aminoadipate (R13037). Catalysed by L-aminoadipate-semialdehyde dehydrogenase: Bcep1808_3523, Bcep1808_6684.
- (R)-2-Hydroxyglutarate <=> 2-Oxoglutarate (R13036, EC 1.1.-.-). Catalysed by (R)-2-hydroxyglutarate dehydrogenase: Bcep1808_6619.
- [Dihydrolipoyllysine-residue succinyltransferase] S-glutaryldihydrolipoyllysine => Glutaryl-CoA. Glutaryl-CoA + Enzyme N6-(dihydrolipoyl)lysine <=> CoA + [Dihydrolipoyllysine-residue succinyltransferase] S-glutaryldihydrolipoyllysine (R02571, EC 2.3.1.61). Catalysed by 2-oxoglutarate dehydrogenase E2 component (dihydrolipoamide succinyltransferase): Bcep1808_1475.
- Enzyme N6-(dihydrolipoyl)lysine => Enzyme N6-(lipoyl)lysine. Enzyme N6-(dihydrolipoyl)lysine + NAD+ <=> Enzyme N6-(lipoyl)lysine + NADH + H+ (R07618, EC 1.8.1.4). Catalysed by dihydrolipoyl dehydrogenase: Bcep1808_1476, Bcep1808_2215, Bcep1808_5423.
- D-Lysine <=> 6-Amino-2-oxohexanoate. D-Lysine + 2-Oxo acid <=> 6-Amino-2-oxohexanoate + D-Amino acid (R02851, EC 2.6.1.21). Catalysed by D-alanine transaminase: Bcep1808_2988.
- Delta1-Piperideine-2-carboxylate => L-Pipecolate. L-Pipecolate + NAD+ <=> Delta1-Piperideine-2-carboxylate + NADH + H+ (R02201, EC 1.5.1.1). Catalysed by 1-piperideine-2-carboxylate/1-pyrroline-2-carboxylate reductase [NAD(P)H]: Bcep1808_4889, Bcep1808_6676.
- 4-Trimethylammoniobutanal => 4-Trimethylammoniobutanoate. 4-Trimethylammoniobutanal + NAD+ + H2O <=> 4-Trimethylammoniobutanoate + NADH + H+ (R03283, EC 1.2.1.3). Catalysed by aldehyde dehydrogenase (NAD+): Bcep1808_2504, Bcep1808_1698, Bcep1808_6409, Bcep1808_6589.
- 4-Trimethylammoniobutanoate => Carnitine. 4-Trimethylammoniobutanoate + 2-Oxoglutarate + Oxygen <=> Carnitine + Succinate + CO2 (R02397, EC 1.14.11.1). Catalysed by gamma-butyrobetaine dioxygenase: Bcep1808_3389.
